Organism: Barrientosiimonas humi. Proteins placed by automatic annotation (unreviewed entries).

Sub-pathway: 2-amino-4-hydroxy-6-hydroxymethyl-7,8-dihydropteridine diphosphate from 7,8-dihydroneopterin triphosphate
Step 4 of 4: 2-amino-4-hydroxy-6-hydroxymethyldihydropteridine diphosphokinase (EC 2.7.6.3); dihydroneopterin aldolase (EC 4.1.2.25). Genes: FB554_0048 (A0A542X7V5)
  6-hydroxymethyl-7,8-dihydropterin + ATP = (7,8-dihydropterin-6-yl)methyl diphosphate + AMP + H(+) [RHEA:11412]
  7,8-dihydroneopterin = 6-hydroxymethyl-7,8-dihydropterin + glycolaldehyde [RHEA:10540]

Not placed at a step:
Other members. Genes: FB554_0811 (A0A542XA12)

Pathway: tetrahydrofolate biosynthesis (cofactor biosynthesis) in Barrientosiimonas humi.
